alpha-Linolenic acid metabolism in Clostridia bacterium UC5.1-2E3 (metagenomic species pangenome msp_0647)
Subsystem of Gut microbiome atlas model msp_0647, a genome-scale metabolic model of Clostridia bacterium UC5.1-2E3 (metagenomic species pangenome msp_0647). It holds 6 reactions.
The model file names no subsystems; reactions are grouped by the subsystem or pathway that their identifiers have in BiGG, VMH, KEGG or MetaCyc, so a group may be only a fragment of its pathway.

1. rxn07679, EC 4.2.1.17, 4.2.1.74
   H2O + trans-2-Enoyl-OPC8-CoA -> 3-Hydroxy-OPC8-CoA  (cytosol)

2. rxn07680, EC 1.1.1.35, 1.1.1.211
   NADH + H+ + 3-Oxo-OPC8-CoA -> NAD + 3-Hydroxy-OPC8-CoA  (cytosol)

3. rxn07683, EC 4.2.1.17, 4.2.1.74
   H2O + trans-2-Enoyl-OPC6-CoA -> 3-Hydroxy-OPC6-CoA  (cytosol)

4. rxn07684, EC 1.1.1.35, 1.1.1.211
   NADH + H+ + 3-Oxo-OPC6-CoA -> NAD + 3-Hydroxy-OPC6-CoA  (cytosol)

5. rxn07687, EC 4.2.1.17, 4.2.1.74
   H2O + trans-2-Enoyl-OPC4-CoA -> 3-Hydroxy-OPC4-CoA  (cytosol)

6. rxn07688, EC 1.1.1.35, 1.1.1.211
   NADH + H+ + 3-Oxo-OPC4-CoA -> NAD + 3-Hydroxy-OPC4-CoA  (cytosol)